Organism: Trochodendron aralioides
Source: MapMan bin assignment (PLAZA 5.0)

Aminotransferase (3):
TAR626G0287, TAR627G0701, TAR624G0248

Homogentisate dioxygenase (1):
TAR436G0001

Maleylacetoacetate isomerase (4):
TAR376G0291, TAR628G0385, TAR629G2783, TAR636G1031

Fumarylacetoacetate hydrolase (2):
TAR724G0004, TAR629G3393

MapMan bin: Amino acid metabolism > degradation > aromatic amino acid > tyrosine
Identifier: 4.2.8.4
Parent bin: Amino acid metabolism > degradation > aromatic amino acid
Child terms with annotated genes: Amino acid metabolism > degradation > aromatic amino acid > tyrosine > tyrosine aminotransferase (TAT) (3); Amino acid metabolism > degradation > aromatic amino acid > tyrosine > homogentisate dioxygenase (1); Amino acid metabolism > degradation > aromatic amino acid > tyrosine > maleylacetoacetate isomerase (4); Amino acid metabolism > degradation > aromatic amino acid > tyrosine > fumarylacetoacetate hydrolase (FAH) (2)
